Non-phosphorylated Entner-Doudoroff pathway in Tetragenococcus halophilus NBRC 12172

Genome GCF_000283615.1 (Bacilli); 6 of 11 orthologous groups present.

- Gdh, Glucose 1-dehydrogenase (COG1063; EC 1.1.1.47): TEH_RS00500 (WP_174706059.1, 361 aa), TEH_RS05660 (WP_014124548.1, 347 aa), TEH_RS09170 (WP_014125252.1, 345 aa)
  (1) D-glucose + NADP(+) = D-glucono-1,5-lactone + NADPH + H(+). (2) D-glucose + NAD(+) = D-glucono-1,5-lactone + NADH + H(+)
- GntF, Gluconate kinase (COG1070; EC 2.7.1.12): TEH_RS02100 (WP_014123832.1, 537 aa), TEH_RS02780 (WP_014123973.1, 517 aa)
  D-gluconate + ATP = 6-phospho-D-gluconate + ADP + H(+)
- Gad, Gluconate dehydratase (COG4948; EC 4.2.1.39): TEH_RS02535 (WP_041591897.1, 434 aa)
  D-gluconate = 2-dehydro-3-deoxy-D-gluconate + H2O
- CutA, Glyceraldehyde dehydrogenase large chain (COG1529; EC 1.2.99.8): TEH_RS03060 (WP_041591764.1, 859 aa)
  D-glyceraldehyde + A + H2O = (R)-glycerate + AH2 + H(+)
- CutC, Glyceraldehyde dehydrogenase small chain (COG2080; EC 1.2.99.8): TEH_RS03060 (WP_041591764.1, 859 aa)
  D-glyceraldehyde + A + H2O = (R)-glycerate + AH2 + H(+)
- GarK, Glycerate 2-kinase (COG1929; EC 2.7.1.165): TEH_RS02545 (WP_014123927.1, 382 aa), TEH_RS05565 (WP_014124528.1, 379 aa)
  (R)-glycerate + ATP = (2R)-2-phosphoglycerate + ADP + H(+)
Not found in this genome: Gld (COG2303), Gnl (COG3386), GntK (COG3265), CutB (COG1319), GckA (COG2379)
